One subsystem of EMBL GEMs Cellulomonas cellasea DSM 20118, a genome-scale metabolic model of Cellulomonas cellasea DSM 20118: 3 reactions and 3 genes.
The model file names no subsystems; reactions are grouped by the subsystem or pathway that their identifiers have in BiGG, VMH, KEGG or MetaCyc, so a group may be only a fragment of its pathway.

reaction | equation | compartment | EC | gene rule | PMID
Murein D,D-carboxypeptidase (murein5p3p) (periplasm) | H2O + Two linked disacharide pentapeptide and tripeptide murein units (uncrosslinked, middle of chain) => D-Alanine + Two linked disacharide tetrapeptide and tripeptide murein units (uncrosslinked, middle of chain) | periplasm | 3.4.16.4 | - | -
Murein polymerizing transglycosylase | 2 Undecaprenyl-diphospho-N-acetylmuramoyl-(N-acetylglucosamine)-L-ala-D-glu-meso-2,6-diaminopimeloyl-D-ala-D-ala [cytosol] => 2 H+ [cytosol] + 2 Undecaprenyl diphosphate [cytosol] + Two linked disacharide pentapeptide murein units (uncrosslinked, middle of chain) [periplasm] | several | - | WP_034624465.1 or WP_034634536.1 | -
Murein crosslinking transpeptidase 1B:(A2pm->A2pm) (periplasm) | Two linked disacharide pentapeptide murein units (uncrosslinked, middle of chain) => D-Alanyl-D-alanine + Two disacharide linked murein units, pentapeptide corsslinked tripeptide (A2pm->A2pm) (middle of chain) | periplasm | - | WP_034624609.1 | -

Subsystem: Murein Biosynthesis